UDP-N-acetyl-alpha-D-glucosamine biosynthesis in Geodermatophilus normandii

Class: Nucleotide-sugar biosynthesis. Proteins placed by automatic annotation (unreviewed entries).

Sub-pathway: UDP-N-acetyl-alpha-D-glucosamine from N-acetyl-alpha-D-glucosamine 1-phosphate
Step 1 of 1: UDP-N-acetylglucosamine diphosphorylase (EC 2.7.7.23); glucosamine-1-phosphate N-acetyltransferase (EC 2.3.1.157). Genes: glmU (JD79_00541, A0A317QDI5)
  N-acetyl-alpha-D-glucosamine 1-phosphate + UTP + H(+) = UDP-N-acetyl-alpha-D-glucosamine + diphosphate [RHEA:13509]
  alpha-D-glucosamine 1-phosphate + acetyl-CoA = N-acetyl-alpha-D-glucosamine 1-phosphate + CoA + H(+) [RHEA:13725]
